D-ribose degradation in Colletotrichum trifolii

Class: Carbohydrate metabolism. Proteins placed by automatic annotation (unreviewed entries).

Sub-pathway: D-ribose 5-phosphate from beta-D-ribopyranose
Step 2 of 2: ribokinase (EC 2.7.1.15). Genes: rbk1 (CTRI78_v004507, A0A4R8RGU7)
  D-ribose + ATP = D-ribose 5-phosphate + ADP + H(+) [RHEA:13697]
